Organism: Treponema succinifaciens DSM 2489. Proteins placed by automatic annotation (unreviewed entries).

Member: aldose 1-epimerase (EC 5.1.3.3). Genes: Tresu_1439 (F2NS41)
  alpha-D-glucose = beta-D-glucose [RHEA:10264]

Pathway: hexose metabolism (carbohydrate metabolism) in Treponema succinifaciens DSM 2489.
